Butanoate metabolism - Streptococcus agalactiae NEM316 (serotype III)
KEGG pathway san00650
Organism: Streptococcus agalactiae NEM316 (serotype III) (Prokaryotes > Bacteria > Bacilli > Streptococcus)
Genes are placed on KEGG's reference pathway by orthology. The organism may not use every step.
Class: Metabolism > Carbohydrate metabolism

Reactions:
* Acetoacetyl-CoA + Acetyl-CoA => (S)-3-Hydroxy-3-methylglutaryl-CoA. (S)-3-Hydroxy-3-methylglutaryl-CoA + CoA <=> Acetyl-CoA + H2O + Acetoacetyl-CoA (R01978, EC 2.3.3.10). Catalysed by hydroxymethylglutaryl-CoA synthase: gbs1386.
* Succinate semialdehyde => Succinate. Succinate semialdehyde + NAD+ + H2O <=> Succinate + NADH + H+ (R00713, EC 1.2.1.16). Catalysed by succinate-semialdehyde dehydrogenase / glutarate-semialdehyde dehydrogenase: gbs1192.
* Succinate semialdehyde => Succinate. Succinate semialdehyde + NADP+ + H2O <=> Succinate + NADPH + H+ (R00714, EC 1.2.1.16, 1.2.1.79). Catalysed by succinate-semialdehyde dehydrogenase / glutarate-semialdehyde dehydrogenase: gbs1192.
* Propan-2-ol <=> Acetone. Propan-2-ol + NAD+ <=> Acetone + NADH + H+ (R10703, EC 1.1.1.-). Catalysed by alcohol dehydrogenase: gbs1684.
* Pyruvate => Acetyl-CoA. Acetyl-CoA + Formate <=> CoA + Pyruvate (R00212, EC 2.3.1.54). Catalysed by formate C-acetyltransferase: gbs1772.
* Pyruvate => (S)-2-Acetolactate. (S)-2-Acetolactate + CO2 <=> 2 Pyruvate (R00226, EC 2.2.1.6). Catalysed by acetolactate synthase I/II/III large subunit: gbs1265.
* (S)-2-Acetolactate => (R)-Acetoin. (S)-2-Acetolactate <=> (R)-Acetoin + CO2 (R02948, EC 4.1.1.5). Catalysed by acetolactate decarboxylase: gbs1264.
* (R)-Acetoin <=> (R,R)-Butane-2,3-diol. (R,R)-Butane-2,3-diol + NAD+ <=> (R)-Acetoin + NADH + H+ (R02946, EC 1.1.1.4). Catalysed by meso-butanediol dehydrogenase / (S,S)-butanediol dehydrogenase / diacetyl reductase: gbs0569.
* Diacetyl => (R)-Acetoin. (R)-Acetoin + NAD+ <=> Diacetyl + NADH + H+ (R02855, EC 1.1.1.303). Catalysed by meso-butanediol dehydrogenase / (S,S)-butanediol dehydrogenase / diacetyl reductase: gbs0569.
* Diacetyl => (S)-Acetoin. Diacetyl + NADH + H+ <=> (S)-Acetoin + NAD+ (R09078, EC 1.1.1.304). Catalysed by meso-butanediol dehydrogenase / (S,S)-butanediol dehydrogenase / diacetyl reductase: gbs0569.
* (S)-Acetoin <=> (S,S)-Butane-2,3-diol. (S,S)-Butane-2,3-diol + NAD+ <=> (S)-Acetoin + NADH + H+ (R03707, EC 1.1.1.76). Catalysed by meso-butanediol dehydrogenase / (S,S)-butanediol dehydrogenase / diacetyl reductase: gbs0569.
* Butanal => Butanoyl-CoA. Butanal + CoA + NAD+ <=> Butanoyl-CoA + NADH + H+ (R01172, EC 1.2.1.10). Catalysed by acetaldehyde dehydrogenase / alcohol dehydrogenase: gbs0053.
* (S)-3-Hydroxybutanoyl-CoA <=> Acetoacetyl-CoA. (S)-3-Hydroxybutanoyl-CoA + NAD+ <=> Acetoacetyl-CoA + NADH + H+ (R01975, EC 1.1.1.35). Catalysed by 3-hydroxyacyl-CoA dehydrogenase: gbs1717.
* (S)-3-Hydroxybutanoyl-CoA <=> Acetoacetyl-CoA. (S)-3-Hydroxybutanoyl-CoA + NADP+ <=> Acetoacetyl-CoA + NADPH + H+ (R01976, EC 1.1.1.157). Catalysed by 3-hydroxybutyryl-CoA dehydrogenase: gbs1717.
* meso-2,3-Butanediol <=> (R)-Acetoin. meso-2,3-Butanediol + NAD+ <=> (R)-Acetoin + NADH + H+ (R10505, EC 1.1.1.-). Catalysed by meso-butanediol dehydrogenase / (S,S)-butanediol dehydrogenase / diacetyl reductase: gbs0569.

Compounds on the reference map, across all species:
Pyruvate; Acetyl-CoA; L-Glutamate; 2-Oxoglutarate; Succinate; Succinyl-CoA; Fumarate; Methanol; Butanoyl-CoA; Acetoacetate; Acetone; Succinate semialdehyde; Butanoic acid; Acetoacetyl-CoA; 4-Aminobutanoate; (S)-3-Hydroxy-3-methylglutaryl-CoA; (R)-Malate; Diacetyl; (R)-Acetoin; Crotonoyl-CoA; 4-Hydroxybutanoic acid; (R)-3-Hydroxybutanoate; (S)-3-Hydroxybutanoyl-CoA; Maleic acid; Butanal; (S)-Acetoin; Propan-2-ol; Vinylacetyl-CoA; Glutaconyl-1-CoA; Butanoylphosphate; 2-Hydroxyglutarate; (R,R)-Butane-2,3-diol; (S,S)-Butane-2,3-diol; 2-Hydroxyglutaryl-CoA; (R)-3-Hydroxybutanoyl-CoA; (R)-3-((R)-3-Hydroxybutanoyloxy)butanoate; (S)-2-Acetolactate; 1-Butanol; Poly-beta-hydroxybutyrate; 3-Butynoate; 3-Butyn-1-al; 3-Butyn-1-ol; 4-Hydroxybutyryl-CoA; Methyl acetate; meso-2,3-Butanediol; Propane; Butane

Related pathways:
* Glycolysis / Gluconeogenesis; Citrate cycle (TCA cycle); Alanine, aspartate and glutamate metabolism; Arginine and proline metabolism; Pyruvate metabolism; Vitamin B6 metabolism
